MapMan bin: Protein translocation > chloroplast > inner envelope TIC translocation system
Species: Chenopodium quinoa
Database: MapMan bin assignment (PLAZA 5.0)
Identifier: 23.1.3
Parent bin: Protein translocation > chloroplast
Child terms with annotated genes: Protein translocation > chloroplast > inner envelope TIC translocation system > TIC-20 complex (8); Protein translocation > chloroplast > inner envelope TIC translocation system > translocation channel (Tic110) (2); Protein translocation > chloroplast > inner envelope TIC translocation system > co-chaperone (Tic40) (2); Protein translocation > chloroplast > inner envelope TIC translocation system > AAA-ATPase motor complex (15); Protein translocation > chloroplast > inner envelope TIC translocation system > redox regulon complex (7); Protein translocation > chloroplast > inner envelope TIC translocation system > regulatory factor (Tic22) (4); Protein translocation > chloroplast > inner envelope TIC translocation system > TOC-TIC interconnecting protein (Tic236) (3)

Protein translocation > chloroplast > inner envelope TIC translocation system > TIC-20 complex (8):
- LOC110712369 (protein TIC 20-I, chloroplastic-like)
- AUR62034517
- LOC110724546 (protein TIC 20-I, chloroplastic-like)
- AUR62030513
- AUR62023939
- AUR62030780
- LOC110709978 (protein TIC 20-I, chloroplastic-like)
- LOC110738114 (protein TIC 100-like)

Protein translocation > chloroplast > inner envelope TIC translocation system > translocation channel (Tic110) (2):
LOC110684658, LOC110684208

Protein translocation > chloroplast > inner envelope TIC translocation system > co-chaperone (Tic40) (2):
AUR62004590 LOC110725249

Protein translocation > chloroplast > inner envelope TIC translocation system > AAA-ATPase motor complex (15):
- AUR62022180
- AUR62040740
- LOC110728589 (malate dehydrogenase, chloroplastic-like)
- AUR62003594
- LOC110715282 (probable inactive ATP-dependent zinc metalloprotease FTSHI 3, chloroplastic)
- LOC110707554 (ATP-dependent zinc metalloprotease FTSH 12, chloroplastic-like)
- LOC110700602 (malate dehydrogenase, chloroplastic-like)
- LOC110726448 (malate dehydrogenase, chloroplastic-like)
- AUR62030850
- LOC110729848 (probable inactive ATP-dependent zinc metalloprotease FTSHI 2, chloroplastic)
- LOC110689818 (malate dehydrogenase, chloroplastic-like)
- AUR62017907
- LOC110724875 (probable inactive ATP-dependent zinc metalloprotease FTSHI 3, chloroplastic)
- AUR62032991
- AUR62041554

Protein translocation > chloroplast > inner envelope TIC translocation system > redox regulon complex (7):
- AUR62011364
- AUR62024771
- AUR62032447
- LOC110693831 (short-chain dehydrogenase TIC 32, chloroplastic-like)
- LOC110705044 (protein TIC 62, chloroplastic-like)
- LOC110729628 (short-chain dehydrogenase TIC 32, chloroplastic-like)
- LOC110729631 (short-chain dehydrogenase TIC 32, chloroplastic-like)

Protein translocation > chloroplast > inner envelope TIC translocation system > regulatory factor (Tic22) (4):
AUR62039898 LOC110694974 LOC110711790 LOC110714949

Protein translocation > chloroplast > inner envelope TIC translocation system > TOC-TIC interconnecting protein (Tic236) (3):
- AUR62011223
- AUR62024833
- AUR62032384
